Pathway: Folate biosynthesis - Nocardioides okcheonensis
KEGG pathway noq00790
Organism: Nocardioides okcheonensis (Prokaryotes > Bacteria > Actinomycetota > Nocardioides)
The steps and any description are KEGG's general ones. This genome's genes are matched to them by orthology.
Class: Metabolism > Metabolism of cofactors and vitamins

Tetrahydrofolate biosynthesis, GTP => THF (module M00126, complete in this genome):
1) GTP => Formamidopyrimidine nucleoside triphosphate. GTP + H2O <=> Formamidopyrimidine nucleoside triphosphate (R00428, EC 3.5.4.16). Catalysed by GTP cyclohydrolase IA: folE (LN652_15700).
2) Formamidopyrimidine nucleoside triphosphate => 2,5-Diaminopyrimidine nucleoside triphosphate. Formamidopyrimidine nucleoside triphosphate + H2O <=> 2,5-Diaminopyrimidine nucleoside triphosphate + Formate (R05046, EC 3.5.4.16). Catalysed by GTP cyclohydrolase IA: folE.
3) 2,5-Diaminopyrimidine nucleoside triphosphate <=> 2,5-Diamino-6-(5'-triphosphoryl-3',4'-trihydroxy-2'-oxopentyl)-amino-4-oxopyrimidine (R05048, EC 3.5.4.16). Catalysed by GTP cyclohydrolase IA: folE.
4) 2,5-Diamino-6-(5'-triphosphoryl-3',4'-trihydroxy-2'-oxopentyl)-amino-4-oxopyrimidine => 7,8-Dihydroneopterin 3'-triphosphate. 7,8-Dihydroneopterin 3'-triphosphate + H2O <=> 2,5-Diamino-6-(5'-triphosphoryl-3',4'-trihydroxy-2'-oxopentyl)-amino-4-oxopyrimidine (R04639, EC 3.5.4.16). Catalysed by GTP cyclohydrolase IA: folE.
5) 7,8-Dihydroneopterin 3'-triphosphate => Dihydroneopterin phosphate. Reaction R04638. No gene is listed for this step.
6) Dihydroneopterin phosphate => 7,8-Dihydroneopterin. Reaction R04621. No gene is listed for this step.
* Alternative to steps 5-6: 7,8-Dihydroneopterin 3'-triphosphate => 7,8-Dihydroneopterin. 7,8-Dihydroneopterin 3'-triphosphate + 3 H2O <=> 7,8-Dihydroneopterin + 3 Orthophosphate (R04620, EC 3.1.3.1). Catalysed by alkaline phosphatase D: LN652_00400, LN652_06490, LN652_06530.
7) 7,8-Dihydroneopterin => 6-(Hydroxymethyl)-7,8-dihydropterin. 7,8-Dihydroneopterin <=> Glycolaldehyde + 6-(Hydroxymethyl)-7,8-dihydropterin (R03504, EC 4.1.2.25). Catalysed by 7,8-dihydroneopterin aldolase/epimerase/oxygenase: folB (LN652_15710).
8) 6-(Hydroxymethyl)-7,8-dihydropterin => 6-Hydroxymethyl-7,8-dihydropterin diphosphate. ATP + 6-(Hydroxymethyl)-7,8-dihydropterin <=> AMP + 6-Hydroxymethyl-7,8-dihydropterin diphosphate (R03503, EC 2.7.6.3). Catalysed by 2-amino-4-hydroxy-6-hydroxymethyldihydropteridine diphosphokinase: folK (LN652_15715).
9) From the product of step 7: 6-(Hydroxymethyl)-7,8-dihydropterin => Dihydropteroate. 6-(Hydroxymethyl)-7,8-dihydropterin + 4-Aminobenzoate <=> Dihydropteroate + H2O (R03066, EC 2.5.1.15). Catalysed by dihydropteroate synthase: LN652_10415, folP (LN652_15705).
10) From the product of step 8: 6-Hydroxymethyl-7,8-dihydropterin diphosphate => Dihydropteroate. 6-Hydroxymethyl-7,8-dihydropterin diphosphate + 4-Aminobenzoate <=> Diphosphate + Dihydropteroate (R03067, EC 2.5.1.15). Catalysed by dihydropteroate synthase: LN652_10415, folP.
11) Dihydropteroate => Dihydrofolate. ATP + Dihydropteroate + L-Glutamate <=> ADP + Orthophosphate + Dihydrofolate (R02237, EC 6.3.2.12, 6.3.2.17). Catalysed by dihydrofolate synthase / folylpolyglutamate synthase: LN652_06895.
12) Dihydrofolate <=> Tetrahydrofolate. Tetrahydrofolate + NAD+ <=> Dihydrofolate + NADH + H+ (R00936, EC 1.5.1.3). Catalysed by dihydrofolate reductase: LN652_00545. Alternatively: Tetrahydrofolate + NADP+ <=> Dihydrofolate + NADPH + H+ (R00939, EC 1.5.1.3). Catalysed by dihydrofolate reductase: LN652_00545.

Molybdenum cofactor biosynthesis, GTP => molybdenum cofactor (module M00880, partly present):
1) GTP => (8S)-3',8-Cyclo-7,8-dihydroguanosine 5'-triphosphate. GTP + S-Adenosyl-L-methionine + Reduced acceptor <=> (8S)-3',8-Cyclo-7,8-dihydroguanosine 5'-triphosphate + 5'-Deoxyadenosine + L-Methionine + Acceptor (R09394, EC 4.1.99.22). Catalysed by GTP 3',8-cyclase: moaA (LN652_03805).
2) (8S)-3',8-Cyclo-7,8-dihydroguanosine 5'-triphosphate => Precursor Z. (8S)-3',8-Cyclo-7,8-dihydroguanosine 5'-triphosphate + H2O <=> Precursor Z + Diphosphate (R11372, EC 4.6.1.17). Catalysed by cyclic pyranopterin monophosphate synthase: moaC (LN652_10000).
3) Precursor Z => Molybdopterin. Precursor Z + 2 Thiocarboxy-[sulfur-carrier protein] <=> Molybdopterin + 2 Sulfur-carrier protein (R09395, EC 2.8.1.12). Catalysed by molybdopterin synthase catalytic subunit: LN652_19435.
4) Molybdopterin => Adenylated molybdopterin. Reaction R09726. No gene is listed for this step.
5) Adenylated molybdopterin => Molybdoenzyme molybdenum cofactor. Adenylated molybdopterin + Molybdate <=> Molybdoenzyme molybdenum cofactor + AMP + H2O (R09735, EC 2.10.1.1). Catalysed by molybdopterin molybdotransferase: LN652_10005.

Further reactions:
* GTP => 2,5-Diamino-6-(5-phospho-D-ribosylamino)pyrimidin-4(3H)-one. GTP + 4 H2O <=> Formate + 2,5-Diamino-6-(5-phospho-D-ribosylamino)pyrimidin-4(3H)-one + 2 Orthophosphate (R00425, EC 3.5.4.25). Catalysed by GTP cyclohydrolase II: LN652_21040; 3,4-dihydroxy 2-butanone 4-phosphate synthase / GTP cyclohydrolase II: LN652_03495.
* 7,8-Dihydroneopterin => 7,8-Dihydroxanthopterin. 7,8-Dihydroneopterin + Oxygen <=> 7,8-Dihydroxanthopterin + Formate + Glycolaldehyde (R11037, EC 1.13.11.81). Catalysed by 7,8-dihydroneopterin aldolase/epimerase/oxygenase: folB.
* 7,8-Dihydroneopterin <=> 7,8-Dihydromonapterin (R11073, EC 5.1.99.8). Catalysed by 7,8-dihydroneopterin aldolase/epimerase/oxygenase: folB.
* Dihydrofolate <=> Folate. Dihydrofolate + NAD+ <=> Folate + NADH + H+ (R02235, EC 1.5.1.3). Catalysed by dihydrofolate reductase: LN652_00545.
* Folate => Tetrahydrofolate. Tetrahydrofolate + 2 NAD+ <=> Folate + 2 NADH + 2 H+ (R00937, EC 1.5.1.3). Catalysed by dihydrofolate reductase: LN652_00545.
* Tetrahydrofolate <=> THF-L-glutamate. ATP + Tetrahydrofolate + L-Glutamate <=> ADP + Orthophosphate + THF-L-glutamate (R00942, EC 6.3.2.17). Catalysed by dihydrofolate synthase / folylpolyglutamate synthase: LN652_06895.
* Folate => Tetrahydrofolate. Tetrahydrofolate + 2 NADP+ <=> Folate + 2 NADPH + 2 H+ (R00940, EC 1.5.1.3). Catalysed by dihydrofolate reductase: LN652_00545.
* Dihydrofolate <=> Folate. Dihydrofolate + NADP+ <=> Folate + NADPH + H+ (R02236, EC 1.5.1.3). Catalysed by dihydrofolate reductase: LN652_00545.
* 4a-Hydroxytetrahydrobiopterin => Dihydrobiopterin. 4a-Hydroxytetrahydrobiopterin <=> Dihydrobiopterin + H2O (R04734, EC 4.2.1.96). Catalysed by 4a-hydroxytetrahydrobiopterin dehydratase: LN652_06440.
* 7,8-Dihydrobiopterin => Tetrahydrobiopterin. Tetrahydrobiopterin + NADP+ <=> 7,8-Dihydrobiopterin + NADPH + H+ (R11765, EC 1.5.1.3). Catalysed by dihydrofolate reductase: LN652_00545.
* Chorismate => 4-Amino-4-deoxychorismate. Chorismate + L-Glutamine <=> 4-Amino-4-deoxychorismate + L-Glutamate (R01716, EC 2.6.1.85). Catalysed by para-aminobenzoate synthetase component I: LN652_11935.
* THF-polyglutamate <=> THF-polyglutamate. ATP + THF-polyglutamate(n) + L-Glutamate <=> ADP + Orthophosphate + THF-polyglutamate(n+1) (R04241, EC 6.3.2.17). Catalysed by dihydrofolate synthase / folylpolyglutamate synthase: LN652_06895.

Modules complete in this genome:
* Tetrahydrofolate biosynthesis, GTP => THF (M00126)
